Organism: Sisymbrium irio
Source: PlantRegMap
Method: promoter scan with the factor's binding motif, no further support

Genes with the motif in their promoter (500):
676709326 676752940 676738114 676757746 676704856 676744220 676730178 676751886 676695442 676757652 676700090 676720508 676706156 676742824 676725066 676740280 676741988 676714722 676752566 676711998 676720784 676725042 676743102 676778384 676738972
676770404 676751694 676778354 676700992 676707924 676733184 676701234 676703490 676768808 676698152 676726896 676777652 676793400 676783894 676793396 676703840 676716050 676790788 676698940 676705028 676720480 676712200 676789706 676697052 676732140
676750254 676770802 676776542 676788398 676712518 676697088 676700554 676790768 676717518 676724544 676709246 676733740 676705104 676761328 676731862 676772006 676709452 676787820 676792870 676721492 676699272 676734864 676696632 676779772 676750430
676761384 676704310 676757292 676783676 676730786 676766308 676705026 676744174 676700180 676774910 676779524 676735680 676737602 676786990 676719718 676728854 676696662 676792216 676765140 676731556 676722426 676734528 676794654 676738560 676738558
676758370 676757682 676768850 676780518 676793528 676701364 676781158 676736296 676711684 676792382 676768630 676699628 676726892 676774806 676718988 676736680 676736202 676707498 676764054 676741926 676781470 676730388 676706066 676795044 676727432
676744268 676721430 676707286 676697622 676732896 676757192 676784670 676775844 676726246 676739656 676783132 676728514 676716702 676733468 676792300 676721828 676760724 676778080 676755008 676695538 676705054 676707284 676706446 676724892 676695362
676750874 676760418 676741290 676791838 676778172 676790230 676699542 676751866 676743524 676752568 676739886 676727712 676707700 676715648 676766646 676718684 676758912 676736978 676764588 676723726 676789608 676696052 676754074 676725744 676737288
676764042 676715652 676716330 676786860 676736340 676737950 676783342 676763404 676730802 676723628 676753890 676748522 676709432 676695358 676718524 676791428 676737158 676719368 676711424 676746334 676757568 676728748 676773544 676743010 676712858
676724550 676775196 676775208 676771684 676751888 676704880 676764090 676722588 676704112 676700948 676785578 676741358 676780812 676784326 676752758 676698674 676790676 676777626 676721396 676778542 676745280 676742036 676696340 676777528 676765306
676793092 676790474 676765792 676719706 676700478 676778198 676760682 676774942 676783328 676759630 676748526 676763526 676727476 676713090 676735758 676761760 676736404 676697994 676712524 676772968 676762184 676779848 676706140 676759174 676785314
676783368 676777550 676749978 676790084 676712454 676751188 676741608 676703760 676713556 676718394 676772800 676747524 676704198 676774236 676705628 676777158 676793568 676715576 676758254 676708564 676733424 676743752 676730774 676711640 676794670
676749096 676767766 676745490 676718654 676771114 676763566 676763574 676702504 676706604 676779036 676695262 676722384 676723228 676746070 676738134 676731854 676709750 676728894 676697414 676752508 676756998 676716818 676762238 676707162 676706592
676767792 676705704 676780312 676767834 676736042 676791422 676769366 676730708 676770892 676733446 676718280 676729168 676764462 676772804 676731852 676699344 676774742 676702244 676749574 676727540 676699662 676780522 676732044 676756194 676787672
676723604 676709764 676696836 676710342 676702540 676710264 676699162 676746204 676732450 676721978 676775160 676716626 676782950 676702416 676771702 676750876 676709270 676768738 676729800 676792786 676707158 676745888 676737208 676785528 676760468
676735674 676727310 676761016 676772938 676779648 676724090 676712422 676724610 676776216 676749796 676768434 676752506 676723650 676755418 676787608 676731912 676785776 676727198 676702364 676713390 676708006 676776948 676773482 676739472 676710126
676778778 676761350 676737836 676695318 676715028 676719340 676714738 676732930 676704858 676744984 676764748 676738472 676712592 676696144 676695654 676739400 676741084 676746518 676708172 676759578 676746886 676702282 676747740 676785474 676755396
676774626 676726392 676783660 676787604 676712210 676746336 676753522 676766462 676764338 676760632 676768128 676769670 676773896 676749226 676766650 676787614 676717182 676772008 676751646 676743080 676697606 676714742 676706452 676777298 676732336
676695960 676724406 676787764 676777262 676695852 676739930 676727806 676731986 676709536 676751874 676750896 676770970 676749408 676785272 676764440 676730318 676755416 676768470 676750732 676770582 676697534 676745546 676699042 676734496 676737412
676741512 676725938 676746796 676753630 676731920 676777586 676758040 676711742 676715570 676735962 676791680 676769156 676724620 676783490 676721722 676770820 676706824 676787126 676749970 676717428 676713404 676747698 676779568 676734570 676766072
676777278 676785280 676738650 676735232 676778268 676725342 676754286 676774758 676721858 676734470 676695968 676731070 676731028 676736902 676783712 676709390 676731016 676794332 676754730 676726706 676707946 676717994 676711954 676745774 676749450

Regulon: 676735080 targets
